Pathway: Cationic antimicrobial peptide (CAMP) resistance - Chlamydia felis Fe/C-56
KEGG pathway cfe01503
Organism: Chlamydia felis Fe/C-56 (Prokaryotes > Bacteria > Chlamydiota > Chlamydia)
Projected from a reference pathway through KEGG orthologs, so not all of it need apply to this organism.
Class: Human Diseases > Drug resistance: antimicrobial

Cationic antimicrobial peptides (CAMPs) play an important role in host defense against microbial infection and are key components of the innate immune response. These are found among all classes of life ranging from prokaryotes to humans. In addition to the natural peptides, thousands of synthetic variants have been produced. CAMPs weaken the integrity of the bacterial inner and outer membranes and subsequently kill bacterial cells. On the other hand, bacteria have developed a number of mechanisms against CAMPs. These resistance mechanisms include decreased affinity to CAMPs by substitution of anionic cell surface constituents with cationic molecules; biosynthesis and crosslinking of cell envelope components; external trapping mechanisms that bind or neutralize the CAMPs by direct secretion of proteins, or the release of CAMPs binding molecules from the host cell surface; membrane efflux pumps; and production of peptidases.

Interactions and regulation (reference wiring, genes placed by orthology)
Key: -> activation, -| inhibition, => induced expression, =| repressed expression, --- binding, -+- dissociation, ..> indirect effect, -/- lost interaction, ... state change.
lpxA -> KDO2-lipid A

Genes
ami1 (CF0631): N-acetylmuramoyl-L-alanine amidase [K01448; EC 3.5.1.28]
htrA (CF0231): DO serine protease [K04771; EC 3.4.21.107]
lpxA (CF0916): acyl-[acyl-carrier-protein]--UDP-N-acetylglucosamine O-acyltransferase [K00677; EC 2.3.1.129]
